A KEGG organism pathway
Organism: Alpha proteobacterium HIMB5 (Prokaryotes > Bacteria > Alphaproteobacteria > unclassified Pelagibacteraceae)
The steps and any description are KEGG's general ones. This genome's genes are matched to them by orthology.
Only part of this genome's gene assignments is listed here.

[Reactions]
* 1-Acyl-sn-glycerol 3-phosphate => Phosphatidate. Phosphatidate + CoA <=> 1-Acyl-sn-glycerol 3-phosphate + Acyl-CoA (R02241, EC 2.3.1.51). Catalysed by 1-acyl-sn-glycerol-3-phosphate acyltransferase: HIMB5_00013050.
* Glycerol => sn-Glycerol 3-phosphate. ATP + Glycerol <=> ADP + sn-Glycerol 3-phosphate (R00847, EC 2.7.1.30). Catalysed by glycerol kinase: HIMB5_00009360.
* Acyl phosphate + sn-Glycerol 3-phosphate => 1-Acyl-sn-glycerol 3-phosphate. Acyl phosphate + sn-Glycerol 3-phosphate <=> 1-Acyl-sn-glycerol 3-phosphate + Orthophosphate (R12241, EC 2.3.1.275). Catalysed by acyl phosphate:glycerol-3-phosphate acyltransferase: HIMB5_00007380.
* 1,2-Diacyl-sn-glycerol => Phosphatidate. ATP + 1,2-Diacyl-sn-glycerol <=> ADP + Phosphatidate (R02240, EC 2.7.1.107). Catalysed by diacylglycerol kinase (ATP): HIMB5_00006100.
* D-Glyceraldehyde <=> D-Glycerate. D-Glyceraldehyde + NAD+ + H2O <=> D-Glycerate + NADH + H+ (R01752, EC 1.2.1.3). Catalysed by aldehyde dehydrogenase (NAD+): HIMB5_00009680.
* D-Glycerate => 3-Phospho-D-glycerate. ATP + D-Glycerate <=> ADP + 3-Phospho-D-glycerate (R01514, EC 2.7.1.31). Catalysed by D-glycerate 3-kinase: HIMB5_00002310.

The pathway described above: Glycerolipid metabolism - Alpha proteobacterium HIMB5
KEGG pathway apm00561
Class: Metabolism > Lipid metabolism
